L-methionine biosynthesis via salvage pathway in Allocoprococcus comes

Class: Amino-acid biosynthesis. Proteins placed by automatic annotation (unreviewed entries).

Other members. Genes: DWX03_09810 (A0A3R6ALN2)
